AGORA2 Eggerthella lenta 326I6NA: Propanoate metabolism
Organism: Eggerthella lenta 326I6NA
9 reactions and 24 genes.

1. 2-Hydroxybutyrate:NAD+ Oxidoreductase (2HBO), EC 1.1.1.27
   2-Hydroxybutyrate + NAD+ <=> 2-Oxobutanoate + H+ + NADH  (cytosol)
   Genes: Eggerthella_lenta_326I6NA.CDS.837 or Eggerthella_lenta_326I6NA.CDS.837_CDS
   Rhea 36374; KEGG R01000; MetaNetX MNXR94796

2. Acetoacetyl Coenzyme A:Acetate Coa-Transferase (AACOAT), EC 6.2.1.16
   Acetoacetate + ATP + CoA => Acetoacetyl-CoA + AMP + Diphosphate  (cytosol)
   Genes: (Eggerthella_lenta_326I6NA.CDS.859 or Eggerthella_lenta_326I6NA.CDS.1599 or Eggerthella_lenta_326I6NA.CDS.1599_CDS or Eggerthella_lenta_326I6NA.CDS.2778_CDS or Eggerthella_lenta_326I6NA.CDS.2778 or Eggerthella_lenta_326I6NA.CDS.859_CDS or Eggerthella_lenta_326I6NA.CDS.1747_CDS or Eggerthella_lenta_326I6NA.CDS.1747) and unknown gene
   Rhea 16120; KEGG R01357; MetaNetX MNXR95136

3. methylmalonyl-CoA epimerase (MME), EC 5.1.99.1
   (R)-methylmalonyl-CoA(5-) <=> (S)-methylmalonyl-CoA(5-)  (cytosol)
   Genes: Eggerthella_lenta_326I6NA.CDS.1348_CDS or Eggerthella_lenta_326I6NA.CDS.1348
   MetaNetX MNXR83385

4. S 2 Methyl 3 oxopropanoyl CoA pyruvate carboxyltransferase (PYRCT)
   (S)-methylmalonyl-CoA(5-) + Pyruvate <=> Oxaloacetate + Propanoyl-CoA  (cytosol)
   Genes: Eggerthella_lenta_326I6NA.CDS.1616 or Eggerthella_lenta_326I6NA.CDS.1616_CDS
   MetaNetX MNXR84576

5. Malonyl CoA pyruvate carboxytransferase (MALCOAPYRCT)
   Malonyl-CoA + Pyruvate <=> Acetyl-CoA + Oxaloacetate  (cytosol)
   Genes: Eggerthella_lenta_326I6NA.CDS.1616_CDS or Eggerthella_lenta_326I6NA.CDS.1616
   MetaNetX MNXR14578

6. Phosphate acetyltransferase (PTA2), EC 2.3.1.8
   phosphate + Propanoyl-CoA => CoA + Propanoyl phosphate  (cytosol)
   Genes: Eggerthella_lenta_326I6NA.CDS.1675_CDS or Eggerthella_lenta_326I6NA.CDS.1675
   MetaNetX MNXR4501

7. Propionate kinase (PPAKr), EC 2.7.2.1
   ADP + Propanoyl phosphate <=> ATP + Propionate  (cytosol)
   Genes: Eggerthella_lenta_326I6NA.CDS.1676 or Eggerthella_lenta_326I6NA.CDS.1676_CDS
   MetaNetX MNXR4375

8. Acetate Coenzyme A Ligase (ADP-Forming) (ACCOAL), EC 6.2.1.13
   ATP + CoA + Propionate => ADP + phosphate + Propanoyl-CoA  (cytosol)
   Genes: unknown gene and (Eggerthella_lenta_326I6NA.CDS.1655 or Eggerthella_lenta_326I6NA.CDS.1655_CDS or Eggerthella_lenta_326I6NA.CDS.2652 or Eggerthella_lenta_326I6NA.CDS.2652_CDS)
   MetaNetX MNXR95221

9. 3-Oxopropanoate:NADP+ oxidoreductase (decarboxylating, CoA-acetylating) (MMSAD5)
   CoA + 3-oxopropanoate + NADP+ <=> H+ + Malonyl-CoA + NADPH  (cytosol)
   Genes: Eggerthella_lenta_326I6NA.CDS.1036 or Eggerthella_lenta_326I6NA.CDS.1036_CDS
   MetaNetX MNXR8994

Genes: Eggerthella_lenta_326I6NA.CDS.837, Eggerthella_lenta_326I6NA.CDS.837_CDS, Eggerthella_lenta_326I6NA.CDS.859, Eggerthella_lenta_326I6NA.CDS.1599, Eggerthella_lenta_326I6NA.CDS.1599_CDS, Eggerthella_lenta_326I6NA.CDS.2778_CDS, Eggerthella_lenta_326I6NA.CDS.2778, Eggerthella_lenta_326I6NA.CDS.859_CDS, Eggerthella_lenta_326I6NA.CDS.1747_CDS, Eggerthella_lenta_326I6NA.CDS.1747, Eggerthella_lenta_326I6NA.CDS.1655, Eggerthella_lenta_326I6NA.CDS.1655_CDS, Eggerthella_lenta_326I6NA.CDS.2652, Eggerthella_lenta_326I6NA.CDS.2652_CDS, Eggerthella_lenta_326I6NA.CDS.1616_CDS, Eggerthella_lenta_326I6NA.CDS.1616, Eggerthella_lenta_326I6NA.CDS.1348_CDS, Eggerthella_lenta_326I6NA.CDS.1348, Eggerthella_lenta_326I6NA.CDS.1036, Eggerthella_lenta_326I6NA.CDS.1036_CDS, Eggerthella_lenta_326I6NA.CDS.1676, Eggerthella_lenta_326I6NA.CDS.1676_CDS, Eggerthella_lenta_326I6NA.CDS.1675_CDS, Eggerthella_lenta_326I6NA.CDS.1675